Porphyrin metabolism - Anaplasma ovis
KEGG pathway aoh00860
Organism: Anaplasma ovis (Prokaryotes > Bacteria > Alphaproteobacteria > Anaplasma)
Derived from the reference map by orthology, which does not show that the pathway is active here.
Class: Metabolism > Metabolism of cofactors and vitamins

Heme biosynthesis, plants and bacteria, glutamate => heme (module M00121, partly present)
1) L-Glutamate => L-Glutamyl-tRNA(Glu). tRNA(Glu) + L-Glutamate + ATP <=> L-Glutamyl-tRNA(Glu) + Diphosphate + AMP (R05578, EC 6.1.1.17). Catalysed by glutamyl-tRNA synthetase: gltX (AOV_02765), AOV_03965.
2) L-Glutamyl-tRNA(Glu) => (S)-4-Amino-5-oxopentanoate. Reaction R04109. No gene is listed for this step.
3) (S)-4-Amino-5-oxopentanoate => 5-Aminolevulinate. Reaction R02272. No gene is listed for this step.
4) 5-Aminolevulinate => Porphobilinogen. 2 5-Aminolevulinate <=> Porphobilinogen + 2 H2O (R00036, EC 4.2.1.24). Catalysed by porphobilinogen synthase: AOV_01375.
5) Porphobilinogen => Hydroxymethylbilane. 4 Porphobilinogen + H2O <=> Hydroxymethylbilane + 4 Ammonia (R00084, EC 2.5.1.61). Catalysed by hydroxymethylbilane synthase: AOV_02515.
6) Hydroxymethylbilane => Uroporphyrinogen III. Hydroxymethylbilane <=> Uroporphyrinogen III + H2O (R03165, EC 4.2.1.75). Catalysed by uroporphyrinogen-III synthase: AOV_02985.
7) Uroporphyrinogen III => Coproporphyrinogen III. Uroporphyrinogen III <=> Coproporphyrinogen III + 4 CO2 (R03197, EC 4.1.1.37). Catalysed by uroporphyrinogen decarboxylase: hemE (AOV_04670).
8) Coproporphyrinogen III => Protoporphyrinogen IX. Coproporphyrinogen III + Oxygen <=> Protoporphyrinogen IX + 2 CO2 + 2 H2O (R03220, EC 1.3.3.3). Catalysed by coproporphyrinogen III oxidase: AOV_02695.
9) Protoporphyrinogen IX => Protoporphyrin. Protoporphyrinogen IX + 3 Acceptor <=> Protoporphyrin + 3 Reduced acceptor (R12605, EC 1.3.99.-). Catalysed by protoporphyrinogen IX oxidase: AOV_04455.
10) Protoporphyrin => Heme. Protoporphyrin + Fe2+ <=> Heme + 2 H+ (R00310, EC 4.98.1.1). Catalysed by protoporphyrin/coproporphyrin ferrochelatase: hemH (AOV_03395).

Further reactions
* Coproporphyrin III => Fe-coproporphyrin III. Fe-coproporphyrin III + 2 H+ <=> Coproporphyrin III + Fe2+ (R11329, EC 4.99.1.9). Catalysed by protoporphyrin/coproporphyrin ferrochelatase: hemH.
* Glycine => 5-Aminolevulinate. Succinyl-CoA + Glycine <=> 5-Aminolevulinate + CoA + CO2 (R00830, EC 2.3.1.37). Catalysed by 5-aminolevulinate synthase: hemA (AOV_05070).
* Uroporphyrinogen I => Coproporphyrinogen I. Uroporphyrinogen I <=> Coproporphyrinogen I + 4 CO2 (R04972, EC 4.1.1.37). Catalysed by uroporphyrinogen decarboxylase: hemE.
* Heme => Heme O. Heme + H2O + trans,trans-Farnesyl diphosphate <=> Heme O + Diphosphate (R07411, EC 2.5.1.141). Catalysed by heme o synthase: AOV_03710.
* Heme O => Heme A. Heme O + H2O + 2 Acceptor <=> Heme A + 2 Reduced acceptor (R07412, EC 1.17.99.9). Catalysed by heme a synthase: AOV_00335.
